Lipoprotein biosynthesis (N-acyl transfer) in Photobacterium proteolyticum

Class: Protein modification. Proteins placed by automatic annotation (unreviewed entries).

Member: apolipoprotein N-acyltransferase (EC 2.3.1.269). Genes: lnt (BIT28_14770, A0A1Q9GKR6)
  N-terminal S-1,2-diacyl-sn-glyceryl-L-cysteinyl-[lipoprotein] + a glycerophospholipid = N-acyl-S-1,2-diacyl-sn-glyceryl-L-cysteinyl-[lipoprotein] + a 2-acyl-sn-glycero-3-phospholipid + H(+) [RHEA:48228]
